# Do020378.1 targets

Organism: Dichanthelium oligosanthes
Source: PlantRegMap
Method: promoter scan with the factor's binding motif, no further support

Genes with the motif in their promoter (420):
Do028991.1, Do000709.1, Do027720.1, Do009622.1, Do016019.1, Do022151.1, Do006463.1, Do027181.1, Do011222.1, Do012522.1, Do002105.1, Do010772.1, Do004031.1, Do010242.1, Do022277.1, Do005076.1, Do020910.1, Do018523.1, Do021389.1, Do022012.1, Do023332.1, Do028134.1, Do012534.1, Do022639.1, Do008687.1,
Do026539.1, Do000192.1, Do026019.1, Do026439.1, Do025868.1, Do008215.1, Do011209.1, Do012606.1, Do012321.1, Do018580.1, Do007806.1, Do007413.1, Do022018.1, Do012654.1, Do017852.1, Do011464.1, Do007178.1, Do016146.1, Do028380.1, Do008280.1, Do023961.1, Do011379.1, Do018990.1, Do005649.1, Do013301.1,
Do026077.1, Do026066.1, Do017907.1, Do002488.1, Do010162.1, Do021559.1, Do002823.1, Do020110.1, Do008295.1, Do015640.1, Do008130.1, Do018912.1, Do019808.1, Do012731.1, Do027137.1, Do014705.1, Do024428.1, Do008955.1, Do014698.1, Do012271.1, Do007911.1, Do019239.1, Do006585.1, Do029296.1, Do021652.1,
Do021408.1, Do011514.1, Do029263.1, Do002797.1, Do021215.1, Do015761.1, Do020032.1, Do013359.1, Do028136.1, Do017056.1, Do021930.1, Do027134.1, Do027482.1, Do019003.1, Do008037.1, Do013942.1, Do023121.1, Do028801.1, Do002434.1, Do002849.1, Do002392.1, Do010282.1, Do028353.1, Do007939.1, Do009031.1,
Do007048.1, Do013092.1, Do006797.1, Do006564.1, Do009674.1, Do001909.1, Do014793.1, Do013316.1, Do004919.1, Do009150.1, Do028714.1, Do027041.1, Do022508.1, Do011519.1, Do024680.1, Do007280.1, Do022501.1, Do021649.1, Do002005.1, Do008391.1, Do000175.1, Do017511.1, Do021914.1, Do018941.1, Do010836.1,
Do016652.1, Do017105.1, Do011901.1, Do004782.1, Do008922.1, Do002506.1, Do006680.1, Do001548.1, Do017315.1, Do013645.1, Do007937.1, Do007573.1, Do026766.1, Do021052.1, Do017484.1, Do024938.1, Do018171.1, Do005111.1, Do003675.1, Do008261.1, Do014178.1, Do009785.1, Do004765.1, Do025267.1, Do004014.1,
Do011985.1, Do002861.1, Do028901.1, Do022438.1, Do024079.1, Do025019.1, Do005288.1, Do015538.1, Do016471.1, Do001858.1, Do004579.1, Do026828.1, Do026525.1, Do026273.1, Do012174.1, Do010484.1, Do016187.1, Do022506.1, Do018711.1, Do008277.1, Do021348.1, Do016861.1, Do002382.1, Do021623.1, Do022749.1,
Do028114.1, Do003931.1, Do006963.1, Do015229.1, Do018627.1, Do007782.1, Do016443.1, Do025588.1, Do002600.1, Do029707.1, Do019048.1, Do008234.1, Do020281.1, Do001109.1, Do007707.1, Do015074.1, Do016795.1, Do016702.1, Do012150.1, Do002096.1, Do015390.1, Do000485.1, Do021732.1, Do008592.1, Do003951.1,
Do022789.1, Do025682.1, Do006103.1, Do010070.1, Do001235.1, Do004433.1, Do011086.1, Do023186.1, Do005929.1, Do013965.1, Do025099.1, Do027515.1, Do014404.1, Do000631.1, Do008444.1, Do014322.1, Do023374.1, Do028097.1, Do022932.1, Do012427.1, Do023729.1, Do015279.1, Do019507.1, Do017019.1, Do006039.1,
Do016430.1, Do029692.1, Do028369.1, Do023922.1, Do021640.1, Do009860.1, Do024502.1, Do000366.1, Do019513.1, Do020619.1, Do016030.1, Do027232.1, Do017329.1, Do004300.1, Do008562.1, Do008701.1, Do027986.1, Do020455.1, Do000177.1, Do016723.1, Do008276.1, Do019695.1, Do021002.1, Do000936.1, Do024482.1,
Do006295.1, Do013050.1, Do025148.1, Do017549.1, Do028961.1, Do020706.1, Do021523.1, Do028027.1, Do027231.1, Do019233.1, Do008212.1, Do010655.1, Do005252.1, Do010828.1, Do030142.1, Do029025.1, Do027681.1, Do015522.1, Do015561.1, Do009383.1, Do003982.1, Do010610.1, Do001521.1, Do013342.1, Do009880.1,
Do029472.1, Do002047.1, Do009176.1, Do004723.1, Do005105.1, Do002342.1, Do027056.1, Do020493.1, Do013837.1, Do018067.1, Do000889.1, Do005911.1, Do027501.1, Do025825.1, Do019701.1, Do011786.1, Do024464.1, Do022861.1, Do023760.1, Do009290.1, Do022836.1, Do020945.1, Do008156.1, Do019140.1, Do018297.1,
Do026508.1, Do018465.1, Do024052.1, Do018628.1, Do028680.1, Do016977.1, Do018455.1, Do028639.1, Do011319.1, Do015100.1, Do017084.1, Do019391.1, Do020736.1, Do018968.1, Do011291.1, Do001913.1, Do026551.1, Do019476.1, Do029188.1, Do026332.1, Do009564.1, Do011328.1, Do010712.1, Do023730.1, Do017505.1,
Do026279.1, Do010607.1, Do012014.1, Do007400.1, Do017753.1, Do003989.1, Do027217.1, Do007839.1, Do000110.1, Do027709.1, Do010834.1, Do002918.1, Do020271.1, Do023845.1, Do016810.1, Do004208.1, Do023788.1, Do006810.1, Do001366.1, Do007348.1, Do017310.1, Do012115.1, Do027415.1, Do023329.1, Do018482.1,
Do008016.1, Do004152.1, Do021298.1, Do010735.1, Do015098.1, Do001482.1, Do029817.1, Do012362.1, Do024955.1, Do013680.1, Do006107.1, Do026730.1, Do014757.1, Do018471.1, Do010373.1, Do012361.1, Do028863.1, Do012253.1, Do019954.1, Do027097.1, Do004860.1, Do016186.1, Do019496.1, Do029482.1, Do011708.1,
Do000599.1, Do027245.1, Do030119.1, Do026658.1, Do026276.1, Do030019.1, Do008348.1, Do023953.1, Do018424.1, Do029056.1, Do008785.1, Do019050.1, Do030038.1, Do029294.1, Do003720.1, Do012015.1, Do025259.1, Do008111.1, Do009568.1, Do003655.1, Do010831.1, Do003642.1, Do009726.1, Do004628.1, Do028193.1,
Do025131.1, Do008939.1, Do020472.1, Do020220.1, Do019794.1, Do003313.1, Do023018.1, Do011387.1, Do005838.1, Do002527.1, Do028368.1, Do029199.1, Do007019.1, Do023631.1, Do003456.1, Do017820.1, Do029234.1, Do021322.1, Do012728.1, Do021883.1
